Organism: Cardinalis cardinalis. Proteins placed by automatic annotation (unreviewed entries).

Other members. Genes: Cyp7a1 (CARCAR_R08227, A0A7K5M6B8)

Pathway: bile acid biosynthesis (lipid metabolism) in Cardinalis cardinalis.
